Ribosome biogenesis in eukaryotes - Arsenophonus apicola ArsBeeUS
KEGG pathway aet03008
Organism: Arsenophonus apicola ArsBeeUS (Prokaryotes > Bacteria > Enterobacteria > Arsenophonus)
Derived from the reference map by orthology, which does not show that the pathway is active here.
Only part of this genome's gene assignments is listed here.
Class: Genetic Information Processing > Translation

Genes:
  rnc (LDL57_04330): ribonuclease III [K03685; EC 3.1.26.3]
  orn (LDL57_01130): oligoribonuclease [K13288; EC 3.1.-.-]
